Organism: Streptomyces hundungensis. Proteins placed by automatic annotation (unreviewed entries).

Sub-pathway: L-valine from pyruvate
Step 1 of 4: acetolactate synthase (EC 2.2.1.6). Genes: ilvB1 (DWB77_02386, A0A387H8U7), ilvH (DWB77_02385, A0A387H9V5)
  2 pyruvate + H(+) = (2S)-2-acetolactate + CO2 [RHEA:25249]
Step 2 of 4: ketol-acid reductoisomerase (NADP(+)) (EC 1.1.1.86); ketol-acid reductoisomerase [NAD(P)(+)] (EC 1.1.1.383). Genes: ilvC (DWB77_02384, A0A387HDB1)
  (2R)-2,3-dihydroxy-3-methylbutanoate + NADP(+) = (2S)-2-acetolactate + NADPH + H(+) [RHEA:22068]
  (2R,3R)-2,3-dihydroxy-3-methylpentanoate + NADP(+) = (S)-2-ethyl-2-hydroxy-3-oxobutanoate + NADPH + H(+) [RHEA:13493]
Step 3 of 4: dihydroxy-acid dehydratase (EC 4.2.1.9). Genes: ilvD (DWB77_03437, A0A387HF85)
  (2R,3R)-2,3-dihydroxy-3-methylpentanoate = (S)-3-methyl-2-oxopentanoate + H2O [RHEA:27694]
  (2R)-2,3-dihydroxy-3-methylbutanoate = 3-methyl-2-oxobutanoate + H2O [RHEA:24809]
Step 4 of 4: branched-chain-amino-acid transaminase (EC 2.6.1.42). Genes: ilvE_1 (DWB77_02371, A0A387HH80)
  L-leucine + 2-oxoglutarate = 4-methyl-2-oxopentanoate + L-glutamate [RHEA:18321]
  L-valine + 2-oxoglutarate = 3-methyl-2-oxobutanoate + L-glutamate [RHEA:24813]
  L-isoleucine + 2-oxoglutarate = (S)-3-methyl-2-oxopentanoate + L-glutamate [RHEA:24801]

Pathway: L-valine biosynthesis (amino-acid biosynthesis) in Streptomyces hundungensis.
